Path2Models BMID000000140652: Biosynthesis of type II polyketide products
Organism: Dickeya zeae (strain Ech1591)
1 reaction and 7 genes.
The model assigns no subsystems; reactions are grouped by the KEGG pathway of their KEGG reaction, so a group may be only a fragment of its pathway. Arrows are two-way because the pipeline did not curate directions.

reaction | equation | compartment | EC | gene rule | PMID
MNXR55427_i: FMNH2:NAD+ oxidoreductase | 2 H(+) + NADH(2-) + flavin mononucleotide ⇌ FMNH2 + NAD(+) | intracellular | 1.5.1.-, 1.5.1.29, 1.5.1.39, 1.5.1.41, 1.5.1.42 | fre or ssuE or MetaCyc_GJ85_1357_MONOMER or MetaCyc_GJ85_2081_MONOMER or MetaCyc_GJ85_2111_MONOMER or MetaCyc_GJ85_2339_MONOMER or MetaCyc_GJ85_2349_MONOMER | -